Gut microbiome atlas model msp_1463: Ubiquinone and other terpenoid-quinone biosynthesis
Organism: unclassified Succinivibrionaceae (metagenomic species pangenome msp_1463)
7 reactions.
The model file names no subsystems; reactions are grouped by the subsystem or pathway that their identifiers have in BiGG, VMH, KEGG or MetaCyc, so a group may be only a fragment of its pathway.

1. L-Tyrosine:2-oxoglutarate aminotransferase (rxn00527), EC 2.6.1.1, 2.6.1.1, 2.6.1.9, 2.6.1.5, 2.6.1.57, 2.6.1.9
   2-Oxoglutarate + L-Tyrosine <=> L-Glutamate + p-hydroxyphenylpyruvate  (cytosol)

2. 4-Hydroxyphenylpyruvate:oxygen oxidoreductase (rxn01827), EC 1.13.11.27
   O2 + p-hydroxyphenylpyruvate => CO2 + Homogentisate  (cytosol)

3. 4-Hydroxybenzoyl-CoA hydrolase (rxn00965), EC 3.1.2.23
   H2O + 4-Hydroxybenzoyl-CoA => CoA + H+ + 4-Hydroxybenzoate  (cytosol)

4. Octaprenyl-hydroxybenzoate decarboxylase (rxn03393), EC 4.1.1.-
   H+ + 3-Octaprenyl-4-hydroxybenzoate => CO2 + 2-Octaprenylphenol  (cytosol)

5. rxn04673, EC 2.5.1.-
   1-4-Dihydroxy-2-naphthoate + Phytyl diphosphate => CO2 + PPi + H+ + Demethylphylloquinone  (cytosol)

6. rxn11642, EC 4.1.1.-
   CO2 + 2-Polyprenylphenol <=> H+ + 4-Hydroxy-3-polyprenylbenzoate  (cytosol)

7. 2-succinyl-5-enolpyruvyl-6-hydroxy-3-cyclohexene-1-carboxylate (rxn11702), EC 2.2.1.9
   2-Oxoglutarate + H+ + Isochorismate => CO2 + 2-Succinyl-5-enolpyruvyl-6-hydroxy-3-cyclohexene-1-carboxylate  (cytosol)